# Rnf141
Organism: Mus musculus (translated from human by orthology)
Evidence: text mining, prediction, high-throughput screens or automatic expansion of pathway diagrams; not curated as such by hand
Identifier: Q99MB7
Protein name: RING finger protein 141

Text-mined or predicted regulation:
E2f4 (Transcription factor E2F4) regulates transcription of Rnf141 [HTRIdb, PAZAR, DoRothEA confidence D; PMID 17531812]
Transcription factors without a cited paper, each regulates transcription of Rnf141: Ctcf [ENCODE-proximal, PAZAR, DoRothEA confidence D]; Ets1, Fos, Foxa1, Foxp1, Gata3, Spi1, Stat1, Tfap2c [PAZAR, DoRothEA confidence D]